A KEGG organism pathway
Organism: Allosaccharopolyspora coralli (Prokaryotes > Bacteria > Actinomycetota > Allosaccharopolyspora)
Projected from a reference pathway through KEGG orthologs, so not all of it need apply to this organism.

[Reaction sequence 1]
(1) Propanoyl-CoA => (S)-Methylmalonyl-CoA. ATP + Propanoyl-CoA + HCO3- <=> ADP + Orthophosphate + (S)-Methylmalonyl-CoA (R01859, EC 6.4.1.3). Catalysed by acetyl-CoA/propionyl-CoA/long-chain acyl-CoA carboxylase, biotin carboxylase, biotin carboxyl carrier protein: GIY23_19075; acetyl-CoA/propionyl-CoA carboxylase carboxyl transferase subunit: GIY23_07120; propionyl-CoA/long-chain acyl-CoA carboxylase carboxyl transferase subunit: GIY23_19055.
(2) (S)-Methylmalonyl-CoA <=> (R)-Methylmalonyl-CoA. (R)-Methylmalonyl-CoA <=> (S)-Methylmalonyl-CoA (R02765, EC 5.1.99.1). Catalysed by methylmalonyl-CoA/ethylmalonyl-CoA epimerase: mce (GIY23_17945).
(3) (R)-Methylmalonyl-CoA <=> Succinyl-CoA (R00833, EC 5.4.99.2). Catalysed by methylmalonyl-CoA mutase: scpA (GIY23_15565), GIY23_15570.

[Further reactions]
- Propanoyl-CoA <=> Propenoyl-CoA. Propanoyl-CoA + Oxygen <=> Propenoyl-CoA + Hydrogen peroxide (R12356, EC 1.3.3.6). Catalysed by acyl-CoA oxidase: GIY23_22400.
- Propenoyl-CoA <=> 3-Hydroxypropionyl-CoA. 3-Hydroxypropionyl-CoA <=> Propenoyl-CoA + H2O (R03045, EC 4.2.1.17). Catalysed by enoyl-CoA hydratase: GIY23_17845; 3-hydroxyacyl-CoA dehydrogenase / enoyl-CoA hydratase / 3-hydroxybutyryl-CoA epimerase: GIY23_18360.
- 3-Oxopropanoate => Acetyl-CoA. 3-Oxopropanoate + CoA + NAD+ <=> Acetyl-CoA + CO2 + NADH + H+ (R00705, EC 1.2.1.18, 1.2.1.27). Catalysed by malonate-semialdehyde dehydrogenase (acetylating) / methylmalonate-semialdehyde dehydrogenase: mmsA (GIY23_06665).
- 3-Oxopropanoate => Acetyl-CoA. 3-Oxopropanoate + CoA + NADP+ <=> Acetyl-CoA + CO2 + NADPH + H+ (R00706, EC 1.2.1.18). Catalysed by malonate-semialdehyde dehydrogenase (acetylating) / methylmalonate-semialdehyde dehydrogenase: mmsA.
- Propanoyl-CoA <=> Propionyladenylate. Propionyladenylate + CoA <=> AMP + Propanoyl-CoA (R00926, EC 6.2.1.1, 6.2.1.17). Catalysed by acetyl-CoA synthetase: acs (GIY23_01425), GIY23_10120; propionyl-CoA synthetase: GIY23_10245.
- Propionyladenylate <=> Propanoate. ATP + Propanoate <=> Diphosphate + Propionyladenylate (R01354, EC 6.2.1.1, 6.2.1.17). Catalysed by acetyl-CoA synthetase: acs, GIY23_10120; propionyl-CoA synthetase: GIY23_10245.
- Thiamin diphosphate + 2-Oxobutanoate => 2-(alpha-Hydroxypropyl)thiamine diphosphate. 2-Oxobutanoate + Thiamin diphosphate <=> 2-(alpha-Hydroxypropyl)thiamine diphosphate + CO2 (R10996, EC 1.2.4.4). Catalysed by 2-oxoisovalerate dehydrogenase E1 component subunit alpha: pdhA (GIY23_11710), pdhA (GIY23_22160); 2-oxoisovalerate dehydrogenase E1 component subunit beta: GIY23_11705, GIY23_22165; 2-oxoisovalerate dehydrogenase E1 component: GIY23_10185.
- 2-(alpha-Hydroxypropyl)thiamine diphosphate + Enzyme N6-(lipoyl)lysine <=> Enzyme N6-(S-propyldihydrolipoyl)lysine + Thiamin diphosphate (R10997, EC 1.2.4.4). Catalysed by 2-oxoisovalerate dehydrogenase E1 component subunit alpha: pdhA; 2-oxoisovalerate dehydrogenase E1 component subunit beta: GIY23_11705, GIY23_22165; 2-oxoisovalerate dehydrogenase E1 component: GIY23_10185.
- Enzyme N6-(S-propyldihydrolipoyl)lysine => Enzyme N6-(dihydrolipoyl)lysine + Propanoyl-CoA. Propanoyl-CoA + Enzyme N6-(dihydrolipoyl)lysine <=> CoA + Enzyme N6-(S-propyldihydrolipoyl)lysine (R10998, EC 2.3.1.168). Catalysed by 2-oxoisovalerate dehydrogenase E2 component (dihydrolipoyl transacylase): GIY23_22170, GIY23_11700.
- Enzyme N6-(dihydrolipoyl)lysine => Enzyme N6-(lipoyl)lysine. Enzyme N6-(dihydrolipoyl)lysine + NAD+ <=> Enzyme N6-(lipoyl)lysine + NADH + H+ (R07618, EC 1.8.1.4). Catalysed by dihydrolipoyl dehydrogenase: lpdA (GIY23_15780), lpdA (GIY23_07495).
- Propanoate <=> Propanoyl phosphate. ATP + Propanoate <=> ADP + Propanoyl phosphate (R01353, EC 2.7.2.1). Catalysed by acetate kinase: GIY23_08490.
- beta-Alanine <=> 3-Oxopropanoate. beta-Alanine + 2-Oxoglutarate <=> 3-Oxopropanoate + L-Glutamate (R00908, EC 2.6.1.19). Catalysed by 4-aminobutyrate aminotransferase: GIY23_13500, GIY23_10610.
- Acetyl-CoA => Malonyl-CoA. ATP + Acetyl-CoA + HCO3- <=> ADP + Orthophosphate + Malonyl-CoA (R00742, EC 6.4.1.2). Catalysed by acetyl-CoA carboxylase biotin carboxyl carrier protein: GIY23_18615; acetyl-CoA/propionyl-CoA/long-chain acyl-CoA carboxylase, biotin carboxylase, biotin carboxyl carrier protein: GIY23_19075; acetyl-CoA/propionyl-CoA carboxylase carboxyl transferase subunit: GIY23_07120.
- (S)-Methylmalonate semialdehyde => Propanoyl-CoA. (S)-Methylmalonate semialdehyde + CoA + NAD+ <=> Propanoyl-CoA + CO2 + NADH + H+ (R00935, EC 1.2.1.27). Catalysed by malonate-semialdehyde dehydrogenase (acetylating) / methylmalonate-semialdehyde dehydrogenase: mmsA.
- Succinate <=> Succinyl-CoA. ATP + Succinate + CoA <=> ADP + Orthophosphate + Succinyl-CoA (R00405, EC 6.2.1.5). Catalysed by succinyl-CoA synthetase alpha subunit: sucD (GIY23_19695); succinyl-CoA synthetase beta subunit: sucC (GIY23_19700).

The pathway described above: Propanoate metabolism - Allosaccharopolyspora coralli
KEGG pathway sace00640
Class: Metabolism > Carbohydrate metabolism

[Modules complete in this genome]
- Propanoyl-CoA metabolism, propanoyl-CoA => succinyl-CoA (M00741)
